Organism: Dyella tabacisoli. Proteins placed by automatic annotation (unreviewed entries).

Sub-pathway: 3-deoxy-D-manno-octulosonate from D-ribulose 5-phosphate
Step 2 of 3: 3-deoxy-8-phosphooctulonate synthase (EC 2.5.1.55). Genes: kdsA (DVJ77_01665, A0A369UUN6)
  D-arabinose 5-phosphate + phosphoenolpyruvate + H2O = 3-deoxy-alpha-D-manno-2-octulosonate-8-phosphate + phosphate [RHEA:14053]

Pathway: 3-deoxy-D-manno-octulosonate biosynthesis (carbohydrate biosynthesis) in Dyella tabacisoli.
